Organism: Cryptobacterium curtum DSM 15641. Proteins placed by automatic annotation (unreviewed entries).

Member: coproporphyrin ferrochelatase (EC 4.99.1.9). Genes: cpfC (Ccur_06370, C7MN63)
  Fe-coproporphyrin III + 2 H(+) = coproporphyrin III + Fe(2+) [RHEA:49572]

Pathway: protoheme biosynthesis (porphyrin-containing compound metabolism) in Cryptobacterium curtum DSM 15641.
